Pathway: Biosynthesis of vancomycin group antibiotics - Microlunatus elymi
KEGG pathway mik01055
Organism: Microlunatus elymi (Prokaryotes > Bacteria > Actinomycetota > Microlunatus)
Projected from a reference pathway through KEGG orthologs, so not all of it need apply to this organism.
Only part of this genome's gene assignments is listed here.
Class: Metabolism > Metabolism of terpenoids and polyketides

## Reactions
dTDP-glucose => dTDP-4-oxo-6-deoxy-D-glucose. dTDP-glucose <=> dTDP-4-oxo-6-deoxy-D-glucose + H2O (R06513, EC 4.2.1.46). Catalysed by dTDP-glucose 4,6-dehydratase: rfbB (FOE78_22550).
